Polypeptide chain elongation in Rotaria sordida

Class: Protein biosynthesis. Proteins placed by automatic annotation (unreviewed entries).

Other members. Genes: JXQ802_LOCUS2110 (A0A813Q022)
